ecModel (Yeast-Species-GEMs, ec_Schizosaccharomyces_pombe_GEM): Histidine metabolism
Organism: Schizosaccharomyces pombe
32 reactions and 13 genes.

reaction | equation | compartment | EC | gene rule | PMID
arm_r_0172: aldehyde dehydrogenase (3-aminopropanal, NAD) (arm) | 3-aminopropanal + H2O + NAD => pmet_r_0172 | cytoplasm | - | ALD3 [YMR169C] or ALD2 [YLX7_SCHPO] or BADH_SCHPO | -
r_0172No1: aldehyde dehydrogenase (3-aminopropanal, NAD) (No1) | pmet_r_0172 + 4.1152e-06 prot_P54114 => beta-alanine + 2 H+ + NADH | cytoplasm | - | ALD3 [YMR169C] | -
r_0172No2: aldehyde dehydrogenase (3-aminopropanal, NAD) (No2) | pmet_r_0172 + 2.1368e-07 prot_Q9URW9 => beta-alanine + 2 H+ + NADH | cytoplasm | - | ALD2 [YLX7_SCHPO] | -
r_0172No3: aldehyde dehydrogenase (3-aminopropanal, NAD) (No3) | pmet_r_0172 + 6.5359e-05 prot_O59808 => beta-alanine + 2 H+ + NADH | cytoplasm | - | BADH_SCHPO | -
r_0173No1: aldehyde dehydrogenase (acetaldehyde, NADP) (No1) | acetaldehyde + H2O + NADP(+) + 0.00037037 prot_P54115 => acetate + 2 H+ + NADPH | cytoplasm | - | ALD6 [YPL061W] | -
r_0174No1: aldehyde dehydrogenase (acetylaldehyde, NAD) (No1) | acetaldehyde [mitochondrion] + H2O [mitochondrion] + NAD [mitochondrion] + 7.7375e-06 prot_P46367 [cytoplasm] => acetate [mitochondrion] + 2 H+ [mitochondrion] + NADH [mitochondrion] | several | - | ALD4 [YOR374W] | -
arm_r_0175: aldehyde dehydrogenase (acetylaldehyde, NADP) (arm) | acetaldehyde + H2O + NADP(+) => pmet_r_0175 | mitochondrion | - | ALD5 [YF19_SCHPO] or ALD4 [YOR374W] | -
r_0175No1: aldehyde dehydrogenase (acetylaldehyde, NADP) (No1) | pmet_r_0175 [mitochondrion] + 7.7375e-06 prot_O14293 [cytoplasm] => acetate [mitochondrion] + 2 H+ [mitochondrion] + NADPH [mitochondrion] | several | - | ALD5 [YF19_SCHPO] | -
r_0175No2: aldehyde dehydrogenase (acetylaldehyde, NADP) (No2) | 7.7375e-06 prot_P46367 [cytoplasm] + pmet_r_0175 [mitochondrion] => acetate [mitochondrion] + 2 H+ [mitochondrion] + NADPH [mitochondrion] | several | - | ALD4 [YOR374W] | -
r_0176No1: aldehyde dehydrogenase (indole-3-acetaldehyde, NAD) (No1) | H2O [mitochondrion] + indol-3-ylacetaldehyde [mitochondrion] + NAD [mitochondrion] + 5.2411e-06 prot_P46367 [cytoplasm] => 2 H+ [mitochondrion] + indole-3-acetate [mitochondrion] + NADH [mitochondrion] | several | - | ALD4 [YOR374W] | -
r_0177No1: aldehyde dehydrogenase (indole-3-acetaldehyde, NADP) (No1) | H2O + indol-3-ylacetaldehyde + NADP(+) + 6.1455e-05 prot_P54115 => 2 H+ + indole-3-acetate + NADPH | cytoplasm | - | ALD6 [YPL061W] | -
arm_r_0178: aldehyde dehydrogenase (indole-3-acetaldehyde, NADP) (arm) | H2O + indol-3-ylacetaldehyde + NADP(+) => pmet_r_0178 | mitochondrion | - | ALD5 [YF19_SCHPO] or ALD4 [YOR374W] | -
r_0178No1: aldehyde dehydrogenase (indole-3-acetaldehyde, NADP) (No1) | 2.1368e-07 prot_O14293 [cytoplasm] + pmet_r_0178 [mitochondrion] => 2 H+ [mitochondrion] + indole-3-acetate [mitochondrion] + NADPH [mitochondrion] | several | - | ALD5 [YF19_SCHPO] | -
r_0178No2: aldehyde dehydrogenase (indole-3-acetaldehyde, NADP) (No2) | 5.2411e-06 prot_P46367 [cytoplasm] + pmet_r_0178 [mitochondrion] => 2 H+ [mitochondrion] + indole-3-acetate [mitochondrion] + NADPH [mitochondrion] | several | - | ALD4 [YOR374W] | -
arm_r_0185: aldehyde dehydrogenase (phenylacetaldehyde, NAD) (arm) | H2O + NAD + phenylacetaldehyde => pmet_r_0185 | cytoplasm | - | ALD3 [YMR169C] or ALD2 [YLX7_SCHPO] | -
r_0185No1: aldehyde dehydrogenase (phenylacetaldehyde, NAD) (No1) | 5.5556e-06 prot_P54114 + pmet_r_0185 => 2 H+ + NADH + phenylacetic acid | cytoplasm | - | ALD3 [YMR169C] | -
r_0185No2: aldehyde dehydrogenase (phenylacetaldehyde, NAD) (No2) | 5.5556e-06 prot_Q9URW9 + pmet_r_0185 => 2 H+ + NADH + phenylacetic acid | cytoplasm | - | ALD2 [YLX7_SCHPO] | -
r_0201No1: Aminobutyraldehyde dehydrogenase (No1) | 4-aminobutanal [mitochondrion] + H2O [mitochondrion] + NAD [mitochondrion] + 5.2411e-06 prot_P46367 [cytoplasm] => gamma-aminobutyrate [mitochondrion] + 2 H+ [mitochondrion] + NADH [mitochondrion] | several | - | ALD4 [YOR374W] | -
r_0225No1: ATP phosphoribosyltransferase (No1) | ATP + PRPP + 0.00010288 prot_P40373 => 5-phosphoribosyl-ATP + diphosphate | cytoplasm | - | HIS1 [HIS1_SCHPO] | -
r_0910No1: phosphoribosyl-ATP pyrophosphatase (No1) | 5-phosphoribosyl-ATP + H2O + 7.9365e-06 prot_Q9P777 => 1-(5-phosphoribosyl)-5'-AMP + diphosphate + H+ | cytoplasm | - | HIS4 [HISX_SCHPO] | -
r_0909No1: phosphoribosyl-AMP cyclohydrolase (No1) | 1-(5-phosphoribosyl)-5'-AMP + H2O + 7.9365e-06 prot_Q9P777 => 1-(5-phospho-D-ribosyl)-5-[(5-phospho-D-ribosylamino)methylideneamino]imidazole-4-carboxamide | cytoplasm | - | HIS4 [HISX_SCHPO] | -
r_0007No1: 1-(5-phosphoribosyl)-5-[(5-phosphoribosylamino)methylideneamino)imidazole-4-carboxamide isomerase (No1) | 1-(5-phospho-D-ribosyl)-5-[(5-phospho-D-ribosylamino)methylideneamino]imidazole-4-carboxamide + 8.6806e-06 prot_Q10184 => 5-[(5-phospho-1-deoxy-D-ribulos-1-ylamino)methylideneamino]-1-(5-phospho-D-ribosyl)imidazole-4-carboxamide | cytoplasm | - | HIS6 [HIS4_SCHPO] | -
r_0563No1: Imidazole-glycerol-3-phosphate synthase (No1) | 5-[(5-phospho-1-deoxy-D-ribulos-1-ylamino)methylideneamino]-1-(5-phospho-D-ribosyl)imidazole-4-carboxamide + L-glutamine + 4.4452e-08 prot_O94303 => AICAR + D-erythro-1-(imidazol-4-yl)glycerol 3-phosphate + H+ + L-glutamate | cytoplasm | - | HIS7 [HIS5_SCHPO] | -
r_0564No1: imidazoleglycerol-phosphate dehydratase (No1) | D-erythro-1-(imidazol-4-yl)glycerol 3-phosphate + 2.7778e-07 prot_P40374 => 3-(imidazol-4-yl)-2-oxopropyl dihydrogen phosphate + H2O | cytoplasm | - | HIS3 [HIS7_SCHPO] | -
r_0538No1: histidinol-phosphate transaminase (No1) | 3-(imidazol-4-yl)-2-oxopropyl dihydrogen phosphate + L-glutamate + 8.9606e-08 prot_P36605 => 2-oxoglutarate + L-histidinol phosphate | cytoplasm | - | HIS5 [HIS8_SCHPO] | -
r_0537No1: histidinol-phosphatase (No1) | H2O + L-histidinol phosphate + 1.298e-07 prot_O14059 => L-histidinol + phosphate | cytoplasm | - | HIS2 [HIS9_SCHPO] | -
r_0536No1: histidinol dehydrogenase (No1) | H2O + L-histidinol + 2 NAD + 7.9365e-06 prot_Q9P777 => 3 H+ + L-histidine + 2 NADH | cytoplasm | - | HIS4 [HISX_SCHPO] | -
arm_r_2116: acetaldehyde dehydrogenase (arm) | acetaldehyde + H2O + NAD => pmet_r_2116 | cytoplasm | - | ALD2 [YLX7_SCHPO] or ALD5 [YF19_SCHPO] or ALD4 [YOR374W] | -
r_2116No1: acetaldehyde dehydrogenase (No1) | 7.7375e-06 prot_Q9URW9 + pmet_r_2116 => acetate + H+ + NADH | cytoplasm | - | ALD2 [YLX7_SCHPO] | -
r_2116No2: acetaldehyde dehydrogenase (No2) | 7.7375e-06 prot_O14293 + pmet_r_2116 => acetate + H+ + NADH | cytoplasm | - | ALD5 [YF19_SCHPO] | -
r_2116No3: acetaldehyde dehydrogenase (No3) | 7.7375e-06 prot_P46367 + pmet_r_2116 => acetate + H+ + NADH | cytoplasm | - | ALD4 [YOR374W] | -
r_4042No1: raffinose invertase (No1) | raffinose [extracellular] + 8.6806e-06 prot_Q10184 [cytoplasm] => D-fructose [extracellular] + melibiose [extracellular] | several | - | HIS6 [HIS4_SCHPO] | -